Protein modification > phosphorylation > CAMK protein kinase superfamily > PEP carboxylase kinase (PPCK)
Solanum tuberosum, MapMan bin assignment (PLAZA 5.0)

Identifier: 18.4.5.7
Parent bin: Protein modification > phosphorylation > CAMK protein kinase superfamily

Genes assigned to this bin (5):
- PGSC0003DMG400023404
- PGSC0003DMG400011502
- LOC102589245 (phosphoenolpyruvate carboxylase kinase 1-like)
- LOC102594673 (phosphoenolpyruvate carboxylase kinase 1)
- PGSC0003DMG400011480
